One subsystem of EMBL GEMs Streptococcus marimammalium DSM 18627, a genome-scale metabolic model of Streptococcus marimammalium DSM 18627: 6 reactions and 5 genes.
The model file names no subsystems; reactions are grouped by the subsystem or pathway that their identifiers have in BiGG, VMH, KEGG or MetaCyc, so a group may be only a fragment of its pathway.

- D-Glucose 6-phosphate <=> Beta D glucose 6 phosphate in the cytosol. Glucose 6 phosphate isomerase (EC 5.3.1.9), encoded by WP_018370196.1.
- Alpha-D-Ribose 5-phosphate <=> D-Ribulose 5-phosphate in the cytosol. Ribose-5-phosphate isomerase (EC 5.3.1.6), encoded by WP_018369791.1.
- D-Ribulose 5-phosphate <=> D-Xylulose 5-phosphate in the cytosol. Ribulose 5-phosphate 3-epimerase (EC 5.1.3.1), encoded by WP_018370320.1.
- Alpha-D-Ribose 5-phosphate + D-Xylulose 5-phosphate <=> Glyceraldehyde 3-phosphate + Sedoheptulose 7-phosphate in the cytosol. Transketolase (EC 2.2.1.1), encoded by WP_018369346.1.
- Glyceraldehyde 3-phosphate + Sedoheptulose 7-phosphate <=> D-Erythrose 4-phosphate + D-Fructose 6-phosphate in the cytosol. Transaldolase (EC 2.2.1.2), encoded by WP_018370186.1.
- D-Erythrose 4-phosphate + D-Xylulose 5-phosphate <=> D-Fructose 6-phosphate + Glyceraldehyde 3-phosphate in the cytosol. Transketolase (EC 2.2.1.1), encoded by WP_018369346.1.

Subsystem: Pentose phosphate pathway